# beta-Alanine metabolism - Ferruginibacter lapsinanis
KEGG pathway flp00410
Organism: Ferruginibacter lapsinanis (Prokaryotes > Bacteria > Bacteroidota > Ferruginibacter)
The steps and any description are KEGG's general ones. This genome's genes are matched to them by orthology.
Only part of this genome's gene assignments is listed here.
Class: Metabolism > Metabolism of other amino acids

[Pyrimidine degradation, uracil => beta-alanine, thymine => 3-aminoisobutanoate (module M00046, complete in this genome)]
Step 1: Uracil <=> 5,6-Dihydrouracil. 5,6-Dihydrouracil + NAD+ <=> Uracil + NADH + H+ (R00977, EC 1.3.1.1). Catalysed by dihydropyrimidine dehydrogenase (NAD+) subunit PreT: LK994_02010; dihydropyrimidine dehydrogenase (NAD+) subunit PreA: preA (LK994_02005).
Step 2: 5,6-Dihydrouracil <=> 3-Ureidopropionate. 5,6-Dihydrouracil + H2O <=> 3-Ureidopropionate (R02269, EC 3.5.2.2). Catalysed by dihydropyrimidinase: hydA (LK994_02025).
Step 3: 3-Ureidopropionate <=> beta-Alanine. 3-Ureidopropionate + H2O <=> beta-Alanine + CO2 + Ammonia (R00905, EC 3.5.1.6). Catalysed by beta-ureidopropionase: LK994_02015; beta-ureidopropionase / N-carbamoyl-L-amino-acid hydrolase: LK994_02000.
Step 4: New starting compound: Thymine => (R)-5,6-Dihydrothymine. (R)-5,6-Dihydrothymine + NAD+ <=> Thymine + NADH + H+ (R11026, EC 1.3.1.1). Catalysed by dihydropyrimidine dehydrogenase (NAD+) subunit PreT: LK994_02010; dihydropyrimidine dehydrogenase (NAD+) subunit PreA: preA.
Step 5: (R)-5,6-Dihydrothymine => (R)-3-Ureidoisobutyrate. (R)-5,6-Dihydrothymine + H2O <=> (R)-3-Ureidoisobutyrate (R03055, EC 3.5.2.2). Catalysed by dihydropyrimidinase: hydA.
Step 6: (R)-3-Ureidoisobutyrate => (R)-3-Amino-2-methylpropanoate. (R)-3-Ureidoisobutyrate + H2O <=> (R)-3-Amino-2-methylpropanoate + CO2 + Ammonia (R04666, EC 3.5.1.6). Catalysed by beta-ureidopropionase: LK994_02015; beta-ureidopropionase / N-carbamoyl-L-amino-acid hydrolase: LK994_02000.

[Further reactions]
- 3-Oxopropanoate => Acetyl-CoA. 3-Oxopropanoate + CoA + NAD+ <=> Acetyl-CoA + CO2 + NADH + H+ (R00705, EC 1.2.1.18, 1.2.1.27). Catalysed by malonate-semialdehyde dehydrogenase (acetylating) / methylmalonate-semialdehyde dehydrogenase: LK994_02040.
- 3-Oxopropanoate => Acetyl-CoA. 3-Oxopropanoate + CoA + NADP+ <=> Acetyl-CoA + CO2 + NADPH + H+ (R00706, EC 1.2.1.18). Catalysed by malonate-semialdehyde dehydrogenase (acetylating) / methylmalonate-semialdehyde dehydrogenase: LK994_02040.
- beta-Alanine <=> 3-Oxopropanoate. beta-Alanine + 2-Oxoglutarate <=> 3-Oxopropanoate + L-Glutamate (R00908, EC 2.6.1.55). Catalysed by taurine---2-oxoglutarate transaminase: LK994_02035.
- beta-Alanine => Pantothenate. ATP + (R)-Pantoate + beta-Alanine <=> AMP + Diphosphate + Pantothenate (R02473, EC 6.3.2.1). Catalysed by pantoate--beta-alanine ligase: panC (LK994_11510).
- 3-Aminopropanal => beta-Alanine. 3-Aminopropanal + NAD+ + H2O <=> beta-Alanine + NADH + H+ (R00904, EC 1.2.1.3). Catalysed by aldehyde dehydrogenase (NAD+): LK994_07440.
- 4-Aminobutyraldehyde => 4-Aminobutanoate. 4-Aminobutyraldehyde + NAD+ + H2O <=> 4-Aminobutanoate + NADH + H+ (R02549, EC 1.2.1.3). Catalysed by aldehyde dehydrogenase (NAD+): LK994_07440.

[Modules complete in this genome]
- Pyrimidine degradation, uracil => beta-alanine, thymine => 3-aminoisobutanoate (M00046)
